Pathway: C5-Branched dibasic acid metabolism - Novosphingobium olei
KEGG pathway nol00660
Organism: Novosphingobium olei (Prokaryotes > Bacteria > Alphaproteobacteria > Novosphingobium)
Derived from the reference map by orthology, which does not show that the pathway is active here.
Only part of this genome's gene assignments is listed here.
Class: Metabolism > Carbohydrate metabolism

## Isoleucine biosynthesis, pyruvate => 2-oxobutanoate (module M00535, partly present)
Step 1: Pyruvate => (R)-2-Methylmalate. Reaction R07399.
Step 2: (R)-2-Methylmalate <=> 2-Methylmaleate. (R)-2-Methylmalate <=> 2-Methylmaleate + H2O (R03896, EC 4.2.1.35). Catalysed by 3-isopropylmalate/(R)-2-methylmalate dehydratase large subunit: leuC (NSDW_07840); 3-isopropylmalate/(R)-2-methylmalate dehydratase small subunit: leuD (NSDW_07880).
Step 3: 2-Methylmaleate <=> D-erythro-3-Methylmalate. 2-Methylmaleate + H2O <=> D-erythro-3-Methylmalate (R03898, EC 4.2.1.35). Catalysed by 3-isopropylmalate/(R)-2-methylmalate dehydratase large subunit: leuC; 3-isopropylmalate/(R)-2-methylmalate dehydratase small subunit: leuD.
Step 4: D-erythro-3-Methylmalate <=> 2-Oxobutanoate. 2-Oxobutanoate + CO2 + NADH + H+ <=> D-erythro-3-Methylmalate + NAD+ (R00994, EC 1.1.1.85). Catalysed by 3-isopropylmalate dehydrogenase: leuB (NSDW_31110).

## Further reactions
- Pyruvate => Parapyruvate. Parapyruvate <=> 2 Pyruvate (R00008, EC 4.1.3.17). Catalysed by 4-hydroxy-4-methyl-2-oxoglutarate aldolase: ligK (NSDW_09520).
- Pyruvate => (S)-2-Acetolactate. (S)-2-Acetolactate + CO2 <=> 2 Pyruvate (R00226, EC 2.2.1.6). Catalysed by acetolactate synthase I/III small subunit: ilvN (NSDW_19610).
- Itaconate <=> Itaconyl-CoA. ATP + Itaconate + CoA <=> ADP + Orthophosphate + Itaconyl-CoA (R02404, EC 6.2.1.5). Catalysed by succinyl-CoA synthetase alpha subunit: sucD (NSDW_36450); succinyl-CoA synthetase beta subunit: sucC (NSDW_36460).
